Organism: Hymenobacter glacialis. Proteins placed by automatic annotation (unreviewed entries).

Member: 3-hydroxyacyl-CoA dehydrogenase (EC 1.1.1.35). Genes: BEN48_11340 (A0A1G1T9N1)
  a (3S)-3-hydroxyacyl-CoA + NAD(+) = a 3-oxoacyl-CoA + NADH + H(+) [RHEA:22432]

Pathway: fatty acid beta-oxidation (lipid metabolism) in Hymenobacter glacialis.
